A KEGG organism pathway
Organism: Aphis gossypii (cotton aphid) (Eukaryotes > Animals > Insects > other Insecta)
Genes are placed on KEGG's reference pathway by orthology. The organism may not use every step.

Reaction sequence 1:
1) Uracil <=> 5,6-Dihydrouracil. 5,6-Dihydrouracil + NADP+ <=> Uracil + NADPH + H+ (R00978, EC 1.3.1.2). Catalysed by dihydropyrimidine dehydrogenase (NADP+): su(r) (114132804).
2) 5,6-Dihydrouracil <=> 3-Ureidopropionate. 5,6-Dihydrouracil + H2O <=> 3-Ureidopropionate (R02269, EC 3.5.2.2). Catalysed by dihydropyrimidinase: CRMP (114122230).
3) 3-Ureidopropionate => beta-Alanine. 3-Ureidopropionate + H2O <=> beta-Alanine + CO2 + Ammonia (R00905, EC 3.5.1.6). Catalysed by beta-ureidopropionase: 114120795.
4) New starting compound: Thymine <=> (R)-5,6-Dihydrothymine. (R)-5,6-Dihydrothymine + NADP+ <=> Thymine + NADPH + H+ (R01415, EC 1.3.1.2). Catalysed by dihydropyrimidine dehydrogenase (NADP+): su(r).
5) (R)-5,6-Dihydrothymine <=> (R)-3-Ureidoisobutyrate. (R)-5,6-Dihydrothymine + H2O <=> (R)-3-Ureidoisobutyrate (R03055, EC 3.5.2.2). Catalysed by dihydropyrimidinase: CRMP.
6) (R)-3-Ureidoisobutyrate => (R)-3-Amino-2-methylpropanoate. (R)-3-Ureidoisobutyrate + H2O <=> (R)-3-Amino-2-methylpropanoate + CO2 + Ammonia (R04666, EC 3.5.1.6). Catalysed by beta-ureidopropionase: 114120795.

Reaction sequence 2:
1) UDP => dUDP. dUDP + Thioredoxin disulfide + H2O <=> Thioredoxin + UDP (R02018, EC 1.17.4.1). Catalysed by ribonucleoside-diphosphate reductase subunit M1: 114127098, 114129938, 114129957; ribonucleoside-diphosphate reductase subunit M2: RnrS (114122873).
2) dUDP <=> dUTP. ATP + dUDP <=> ADP + dUTP (R02331, EC 2.7.4.6). Catalysed by nucleoside-diphosphate kinase: 114119306, 114123045, awd (114126706); adenylate/nucleoside-diphosphate kinase: 114127507.
3) dUTP => dUMP. dUTP + H2O <=> dUMP + Diphosphate (R02100, EC 3.6.1.23). Catalysed by dUTP diphosphatase: dUTPase (114122931).
4) dUMP => dTMP. dUMP + 5,10-Methylenetetrahydrofolate <=> Dihydrofolate + dTMP (R02101, EC 2.1.1.45). Catalysed by thymidylate synthase: 114130634.
5) dTMP => dTDP. ATP + dTMP <=> ADP + dTDP (R02094, EC 2.7.4.9). Catalysed by dTMP kinase: 114127665.
6) dTDP <=> dTTP. ATP + dTDP <=> ADP + dTTP (R02093, EC 2.7.4.6). Catalysed by nucleoside-diphosphate kinase: 114119306, 114123045, awd; adenylate/nucleoside-diphosphate kinase: 114127507.

Reaction sequence 3:
1) UMP <=> UDP. ATP + UMP <=> ADP + UDP (R00158, EC 2.7.4.14). Catalysed by UMP-CMP kinase: Dak1 (114122669).
2) UDP <=> UTP. ATP + UDP <=> ADP + UTP (R00156, EC 2.7.4.6). Catalysed by nucleoside-diphosphate kinase: 114119306, 114123045, awd; adenylate/nucleoside-diphosphate kinase: 114127507.
3) UTP => CTP. ATP + UTP + Ammonia <=> ADP + Orthophosphate + CTP (R00571, EC 6.3.4.2). Catalysed by CTP synthase: Ctps (114128870). Alternatively: ATP + UTP + L-Glutamine + H2O <=> ADP + Orthophosphate + CTP + L-Glutamate (R00573, EC 6.3.4.2). Catalysed by CTP synthase: Ctps.
4) CTP <=> CDP. ATP + CDP <=> ADP + CTP (R00570, EC 2.7.4.6). Catalysed by nucleoside-diphosphate kinase: 114119306, 114123045, awd; adenylate/nucleoside-diphosphate kinase: 114127507.

Reaction sequence 4:
1) ADP => dADP. dADP + Thioredoxin disulfide + H2O <=> Thioredoxin + ADP (R02017, EC 1.17.4.1). Catalysed by ribonucleoside-diphosphate reductase subunit M1: 114127098, 114129938, 114129957; ribonucleoside-diphosphate reductase subunit M2: RnrS.
2) dADP => dATP. ATP + dADP <=> ADP + dATP (R01137, EC 2.7.4.6). Catalysed by nucleoside-diphosphate kinase: 114119306, 114123045, awd; adenylate/nucleoside-diphosphate kinase: 114127507.
3) New starting compound: GDP => dGDP. dGDP + Thioredoxin disulfide + H2O <=> GDP + Thioredoxin (R02019, EC 1.17.4.1). Catalysed by ribonucleoside-diphosphate reductase subunit M1: 114127098, 114129938, 114129957; ribonucleoside-diphosphate reductase subunit M2: RnrS.
4) dGDP => dGTP. ATP + dGDP <=> ADP + dGTP (R01857, EC 2.7.4.6). Catalysed by nucleoside-diphosphate kinase: 114119306, 114123045, awd; adenylate/nucleoside-diphosphate kinase: 114127507.
5) New starting compound: CDP => dCDP. dCDP + Thioredoxin disulfide + H2O <=> Thioredoxin + CDP (R02024, EC 1.17.4.1). Catalysed by ribonucleoside-diphosphate reductase subunit M1: 114127098, 114129938, 114129957; ribonucleoside-diphosphate reductase subunit M2: RnrS.
6) dCDP <=> dCTP. ATP + dCDP <=> ADP + dCTP (R02326, EC 2.7.4.6). Catalysed by nucleoside-diphosphate kinase: 114119306, 114123045, awd; adenylate/nucleoside-diphosphate kinase: 114127507.
7) New starting compound: UDP => dUDP. Reaction R02018 (114127098, 114129938, 114129957, RnrS), as in step 1 of reaction sequence 2.
8) dUDP <=> dUTP. Reaction R02331 (114119306, 114123045, awd, 114127507), as in step 2 of reaction sequence 2.

Reaction sequence 5:
1) L-Glutamine => Carbamoyl phosphate. 2 ATP + L-Glutamine + HCO3- + H2O <=> 2 ADP + Orthophosphate + L-Glutamate + Carbamoyl phosphate (R00575, EC 6.3.5.5). Catalysed by carbamoyl-phosphate synthase / aspartate carbamoyltransferase / dihydroorotase: rudimentary (114131175).
2) Carbamoyl phosphate => N-Carbamoyl-L-aspartate. Carbamoyl phosphate + L-Aspartate <=> Orthophosphate + N-Carbamoyl-L-aspartate (R01397, EC 2.1.3.2). Catalysed by carbamoyl-phosphate synthase / aspartate carbamoyltransferase / dihydroorotase: rudimentary.
3) N-Carbamoyl-L-aspartate <=> (S)-Dihydroorotate. (S)-Dihydroorotate + H2O <=> N-Carbamoyl-L-aspartate (R01993, EC 3.5.2.3). Catalysed by carbamoyl-phosphate synthase / aspartate carbamoyltransferase / dihydroorotase: rudimentary.
4) (S)-Dihydroorotate <=> Orotate. (S)-Dihydroorotate + Quinone <=> Orotate + Hydroquinone (R01868, EC 1.3.5.2). Catalysed by dihydroorotate dehydrogenase: Dhod (114124414).
5) Orotate + 5-Phospho-alpha-D-ribose 1-diphosphate <=> Orotidine 5'-phosphate. Orotidine 5'-phosphate + Diphosphate <=> Orotate + 5-Phospho-alpha-D-ribose 1-diphosphate (R01870, EC 2.4.2.10). Catalysed by uridine monophosphate synthetase: r-l (114120488).
6) Orotidine 5'-phosphate => UMP. Orotidine 5'-phosphate <=> UMP + CO2 (R00965, EC 4.1.1.23). Catalysed by uridine monophosphate synthetase: r-l.

Further reactions:
  UMP => Uridine. UMP + H2O <=> Uridine + Orthophosphate (R00963, EC 3.1.3.5). Catalysed by 5'-nucleotidase: 114123842, Nt5b (114128315); 5'-nucleotidase: 114121598, 114128613, 114129842, 114129879, 114130448.
  Uridine => UMP. ATP + Uridine <=> ADP + UMP (R00964, EC 2.7.1.48). Catalysed by uridine kinase: Uck (114123973), l(2)k01209 (114130199).
  Uracil <=> Pseudouridine 5'-phosphate. Uracil + D-Ribose 5-phosphate <=> Pseudouridine 5'-phosphate + H2O (R01055, EC 4.2.1.70). Catalysed by pseudouridylate synthase / pseudouridine kinase: 114125592.
  Uridine => UMP. UTP + Uridine <=> UDP + UMP (R00967). Catalysed by uridine kinase: Uck, l(2)k01209.
  Uridine => UMP. GTP + Uridine <=> GDP + UMP (R00968, EC 2.7.1.48). Catalysed by uridine kinase: Uck, l(2)k01209.
  Uridine => UMP. ITP + Uridine <=> IDP + UMP (R00970). Catalysed by uridine kinase: Uck, l(2)k01209.
  Uridine <=> Uracil. Uridine + Orthophosphate <=> Uracil + alpha-D-Ribose 1-phosphate (R01876, EC 2.4.2.3). Catalysed by uridine phosphorylase: 114123412.
  Uridine => UMP. dGTP + Uridine <=> dGDP + UMP (R01880). Catalysed by uridine kinase: Uck, l(2)k01209.
  Uridine => UMP. dTTP + Uridine <=> dTDP + UMP (R02097). Catalysed by uridine kinase: Uck, l(2)k01209.
  Uridine => UMP. dCTP + Uridine <=> dCDP + UMP (R02327). Catalysed by uridine kinase: Uck, l(2)k01209.
  Uridine => UMP. dUTP + Uridine <=> dUDP + UMP (R02332). Catalysed by uridine kinase: Uck, l(2)k01209.
  UDP => UMP. UDP + H2O <=> UMP + Orthophosphate (R00155, EC 3.6.1.6). Catalysed by ectonucleoside triphosphate diphosphohydrolase 5/6: 114125033, 126549494; soluble calcium-activated nucleotidase 1: 114125927, 114131093.
  dUMP => dUDP. ATP + dUMP <=> ADP + dUDP (R02098, EC 2.7.4.9). Catalysed by dTMP kinase: 114127665.
  dUMP => Deoxyuridine. dUMP + H2O <=> Deoxyuridine + Orthophosphate (R02102, EC 3.1.3.5). Catalysed by 5'-nucleotidase: 114123842, Nt5b; 5'-nucleotidase: 114121598, 114128613, 114129842, 114129879, 114130448.
  Deoxyuridine => dUMP. ATP + Deoxyuridine <=> ADP + dUMP (R02099, EC 2.7.1.145). Catalysed by deoxynucleoside kinase: 114125562.
  Deoxyuridine <=> Uracil. Deoxyuridine + Orthophosphate <=> Uracil + 2-Deoxy-D-ribose 1-phosphate (R02484, EC 2.4.2.3, 2.4.2.4). Catalysed by uridine phosphorylase: 114123412; thymidine phosphorylase: 114121409.
  dTMP => Thymidine. dTMP + H2O <=> Thymidine + Orthophosphate (R01569, EC 3.1.3.5). Catalysed by 5'-nucleotidase: 114123842, Nt5b; 5'-nucleotidase: 114121598, 114128613, 114129842, 114129879, 114130448.
  Thymidine => dTMP. ATP + Thymidine <=> ADP + dTMP (R01567, EC 2.7.1.145). Catalysed by deoxynucleoside kinase: 114125562.
  Thymidine <=> Thymine + 2-Deoxy-D-ribose 1-phosphate. Thymidine + Orthophosphate <=> Thymine + 2-Deoxy-D-ribose 1-phosphate (R01570, EC 2.4.2.4). Catalysed by thymidine phosphorylase: 114121409.
  Cytidine => CMP. ATP + Cytidine <=> ADP + CMP (R00513, EC 2.7.1.48). Catalysed by uridine kinase: Uck, l(2)k01209.
  CMP => Cytidine. CMP + H2O <=> Cytidine + Orthophosphate (R00511, EC 3.1.3.5, 3.1.3.91). Catalysed by 5'-nucleotidase: 114123842, Nt5b; 5'-nucleotidase: 114121598, 114128613, 114129842, 114129879, 114130448; 7-methylguanosine nucleotidase: cN-IIIB (114130003).
  Cytidine => CMP. UTP + Cytidine <=> UDP + CMP (R00516). Catalysed by uridine kinase: Uck, l(2)k01209.
  CMP <=> CDP. ATP + CMP <=> ADP + CDP (R00512, EC 2.7.4.14). Catalysed by UMP-CMP kinase: Dak1.
  dCMP => dUMP. dCMP + H2O <=> dUMP + Ammonia (R01663, EC 3.5.4.12). Catalysed by dCMP deaminase: 114120052.
  dCMP => Deoxycytidine. dCMP + H2O <=> Deoxycytidine + Orthophosphate (R01664, EC 3.1.3.5). Catalysed by 5'-nucleotidase: 114123842, Nt5b; 5'-nucleotidase: 114121598, 114128613, 114129842, 114129879, 114130448.
  Deoxycytidine => dCMP. ATP + Deoxycytidine <=> ADP + dCMP (R01666, EC 2.7.1.145). Catalysed by deoxynucleoside kinase: 114125562.
  dCMP <=> dCDP. ATP + dCMP <=> ADP + dCDP (R01665, EC 2.7.4.14). Catalysed by UMP-CMP kinase: Dak1.
  2'-Deoxy-5-hydroxymethylcytidine-5'-diphosphate => 2'-Deoxy-5-hydroxymethylcytidine-5'-triphosphate. 2'-Deoxy-5-hydroxymethylcytidine-5'-diphosphate + ATP <=> 2'-Deoxy-5-hydroxymethylcytidine-5'-triphosphate + ADP (R00139, EC 2.7.4.6). Catalysed by nucleoside-diphosphate kinase: 114119306, 114123045, awd.
  Deoxycytidine => Deoxyuridine. Deoxycytidine + H2O <=> Deoxyuridine + Ammonia (R02485, EC 3.5.4.5). Catalysed by cytidine deaminase: 114124957.
  Cytidine => CMP. GTP + Cytidine <=> GDP + CMP (R00517, EC 2.7.1.48). Catalysed by uridine kinase: Uck, l(2)k01209.
  Cytidine => CMP. dATP + Cytidine <=> dADP + CMP (R01548). Catalysed by uridine kinase: Uck, l(2)k01209.
  Cytidine => Uridine. Cytidine + H2O <=> Uridine + Ammonia (R01878, EC 3.5.4.5). Catalysed by cytidine deaminase: 114124957.
  Cytidine => CMP. dGTP + Cytidine <=> dGDP + CMP (R02091). Catalysed by uridine kinase: Uck, l(2)k01209.
  Cytidine => CMP. dCTP + Cytidine <=> dCDP + CMP (R02371). Catalysed by uridine kinase: Uck, l(2)k01209.
  Cytidine => CMP. dUTP + Cytidine <=> dUDP + CMP (R02372). Catalysed by uridine kinase: Uck, l(2)k01209.
  P1,P4-Bis(5'-uridyl) tetraphosphate => UTP. P1,P4-Bis(5'-uridyl) tetraphosphate + H2O <=> UTP + UMP (R00969, EC 3.6.1.17). Catalysed by bis(5'-nucleosidyl)-tetraphosphatase: Apf (114123408).
  Pseudouridine => Pseudouridine 5'-phosphate. ATP + Pseudouridine <=> ADP + Pseudouridine 5'-phosphate (R03315, EC 2.7.1.83). Catalysed by pseudouridylate synthase / pseudouridine kinase: 114125592.

Compounds on the reference map, across all species:
UDP; DNA; RNA; CMP; CTP; L-Glutamine; UTP; Urea; beta-Alanine; UMP; Uracil; CDP; 5-Phospho-alpha-D-ribose 1-diphosphate; Carbamoyl phosphate; Thymine; Thymidine; 3-Oxopropanoate; dCMP; Orotate; Uridine; (S)-Dihydroorotate; dTDP; dTMP; dUMP; Cytosine; Malonate; 5,6-Dihydrouracil; N-Carbamoyl-L-aspartate; dCTP; dTTP; dUTP; Cytidine; Deoxyuridine; 2-Deoxy-D-ribose 1-phosphate; dCDP; Barbiturate; Deoxycytidine; 3',5'-Cyclic CMP; 3-Hydroxypropanoate; Orotidine 5'-phosphate; Pseudouridine 5'-phosphate; (R)-3-Amino-2-methylpropanoate; dUDP; 3'-UMP; Carbamate; Pseudouridine; Methylmalonate; 2',3'-Cyclic CMP; 2',3'-Cyclic UMP; 5-Methylcytosine; 3-Ureidopropionate; 5-Hydroxymethyldeoxycytidylate; 5-Methylbarbiturate; 3'-CMP; P1,P4-Bis(5'-uridyl) tetraphosphate; 2'-Deoxy-5-hydroxymethylcytidine-5'-diphosphate; 2'-Deoxy-5-hydroxymethylcytidine-5'-triphosphate; 3-Oxo-3-ureidopropanoate; (Z)-3-Ureidoacrylate peracid; (Z)-3-Peroxyaminoacrylate; Aminoacrylate; Ureidoacrylate; 3-Oxo-3-ureidoisobutyrate; (R)-5,6-Dihydrothymine; (R)-3-Ureidoisobutyrate; 3',5'-Cyclic UMP

The pathway described above: Pyrimidine metabolism - Aphis gossypii (cotton aphid)
KEGG pathway ags00240
Class: Metabolism > Nucleotide metabolism

Modules complete in this genome:
  Pyrimidine degradation, uracil => beta-alanine, thymine => 3-aminoisobutanoate (M00046)
  Pyrimidine ribonucleotide biosynthesis, UMP => UDP/UTP,CDP/CTP (M00052)
  Deoxyribonucleotide biosynthesis, ADP/GDP/CDP/UDP => dATP/dGTP/dCTP/dUTP (M00053)
  Pyrimidine deoxyribonucleotide biosynthesis, UDP => dTTP (M00938)

Related pathways:
  Pentose phosphate pathway; Arginine biosynthesis; Alanine, aspartate and glutamate metabolism; Valine, leucine and isoleucine degradation; beta-Alanine metabolism
